Organism: Finegoldia magna ATCC 29328, genome GCF_000010185.1 (Tissierellia); 4 of 14 orthologous groups of one pathway present.

- GlnS, Glutamyl-tRNA synthetase (COG0008; EC 6.1.1.17): FMG_RS02195 (WP_012290389.1, 489 aa)
- HemE, Uroporphyrinogen-III decarboxylase (COG0407; EC 4.1.1.37): FMG_RS01265 (WP_012290252.1, 260 aa), FMG_RS01675 (WP_012290320.1, 371 aa)
- HemN, Coproporphyrinogen III oxidase, SAM-dependent (COG0635; EC 1.3.98.3): FMG_RS04220 (WP_012290625.1, 367 aa), FMG_RS06500 (WP_012290914.1, 435 aa)
- FldA, Protoporphyrinogen IX dehydrogenase (menaquionone) (COG0716; EC 1.3.5.3): FMG_RS03685 (WP_012290563.1, 139 aa)
Not found in this genome: HemA (COG0373), HemL (COG0001), HemB (COG0113), HemC (COG0181), HemD (COG1587), HemF (COG0408), HemY (COG1232), HemJ (COG1981), HemH (COG0276), CysG2 (COG1648)

Pathway or system: Heme biosynthesis.
